Peptidoglycan biosynthesis in Vannielia litorea

Class: Cell wall biogenesis. Proteins placed by automatic annotation (unreviewed entries).

Member: D-alanine--D-alanine ligase (EC 6.3.2.4). Genes: ddl (SAMN05444002_1062, A0A1N6ESF9)
  2 D-alanine + ATP = D-alanyl-D-alanine + ADP + phosphate + H(+) [RHEA:11224]
Member: UDP-N-acetylmuramate dehydrogenase (EC 1.3.1.98). Genes: murB (SAMN05444002_1061, A0A1N6ESL2)
  UDP-N-acetyl-alpha-D-muramate + NADP(+) = UDP-N-acetyl-3-O-(1-carboxyvinyl)-alpha-D-glucosamine + NADPH + H(+) [RHEA:12248]
Member: glutamate racemase (EC 5.1.1.3). Genes: murI (SAMN05444002_1722, A0A1N6FJT4)
  L-glutamate = D-glutamate [RHEA:12813]
Member: UDP-N-acetylmuramoyl-L-alanine--D-glutamate ligase (EC 6.3.2.9). Genes: murD (SAMN05444002_2135, A0A1N6G1U3)
  UDP-N-acetyl-alpha-D-muramoyl-L-alanine + D-glutamate + ATP = UDP-N-acetyl-alpha-D-muramoyl-L-alanyl-D-glutamate + ADP + phosphate + H(+) [RHEA:16429]
Member: UDP-N-acetylglucosamine 1-carboxyvinyltransferase (EC 2.5.1.7). Genes: murA (SAMN05444002_0330, A0A1N6E4Q8)
  phosphoenolpyruvate + UDP-N-acetyl-alpha-D-glucosamine = UDP-N-acetyl-3-O-(1-carboxyvinyl)-alpha-D-glucosamine + phosphate [RHEA:18681]
Member: UDP-N-acetylmuramate--L-alanine ligase (EC 6.3.2.8). Genes: murC (SAMN05444002_1056, A0A1N6ESB9)
  UDP-N-acetyl-alpha-D-muramate + L-alanine + ATP = UDP-N-acetyl-alpha-D-muramoyl-L-alanine + ADP + phosphate + H(+) [RHEA:23372]
Member: UDP-N-acetylmuramoyl-L-alanyl-D-glutamate--2,6-diaminopimelate ligase (EC 6.3.2.13). Genes: murE (SAMN05444002_2139, A0A1N6G235)
  UDP-N-acetyl-alpha-D-muramoyl-L-alanyl-D-glutamate + meso-2,6-diaminopimelate + ATP = UDP-N-acetyl-alpha-D-muramoyl-L-alanyl-gamma-D-glutamyl-meso-2,6-diaminopimelate + ADP + phosphate + H(+) [RHEA:23676]
Member: peptidoglycan glycosyltransferase (EC 2.4.99.28). Genes: mrdB (SAMN05444002_0424, A0A1N6E7H4), SAMN05444002_1015 (A0A1N6EQZ9), SAMN05444002_3106 (A0A1N6H667), SAMN05444002_3152 (A0A1N6H834), mtgA (SAMN05444002_3355, A0A1N6HGN9)
  [GlcNAc-(1->4)-Mur2Ac(oyl-L-Ala-gamma-D-Glu-L-Lys-D-Ala-D-Ala)](n)-di-trans,octa-cis-undecaprenyl diphosphate + beta-D-GlcNAc-(1->4)-Mur2Ac(oyl-L-Ala-gamma-D-Glu-L-Lys-D-Ala-D-Ala)-di-trans,octa-cis-undecaprenyl diphosphate = [GlcNAc-(1->4)-Mur2Ac(oyl-L-Ala-gamma-D-Glu-L-Lys-D-Ala-D-Ala)](n+1)-di-trans,octa-cis-undecaprenyl diphosphate + di-trans,octa-cis-undecaprenyl diphosphate + H(+) [RHEA:23708]
Member: UDP-N-acetylmuramoyl-tripeptide--D-alanyl-D-alanine ligase (EC 6.3.2.10). Genes: murF (SAMN05444002_2138, A0A1N6G204)
  D-alanyl-D-alanine + UDP-N-acetyl-alpha-D-muramoyl-L-alanyl-gamma-D-glutamyl-meso-2,6-diaminopimelate + ATP = UDP-N-acetyl-alpha-D-muramoyl-L-alanyl-gamma-D-glutamyl-meso-2,6-diaminopimeloyl-D-alanyl-D-alanine + ADP + phosphate + H(+) [RHEA:28374]
Member: phospho-N-acetylmuramoyl-pentapeptide-transferase (EC 2.7.8.13). Genes: mraY (SAMN05444002_2137, A0A1N6G1U5)
  UDP-N-acetyl-alpha-D-muramoyl-L-alanyl-gamma-D-glutamyl-meso-2,6-diaminopimeloyl-D-alanyl-D-alanine + di-trans,octa-cis-undecaprenyl phosphate = di-trans,octa-cis-undecaprenyl diphospho-N-acetyl-alpha-D-muramoyl-L-alanyl-D-glutamyl-meso-2,6-diaminopimeloyl-D-alanyl-D-alanine + UMP [RHEA:28386]
Member: undecaprenyldiphospho-muramoylpentapeptide beta-N-acetylglucosaminyltransferase (EC 2.4.1.227). Genes: murG (SAMN05444002_1055, A0A1N6ES59)
  di-trans,octa-cis-undecaprenyl diphospho-N-acetyl-alpha-D-muramoyl-L-alanyl-D-glutamyl-meso-2,6-diaminopimeloyl-D-alanyl-D-alanine + UDP-N-acetyl-alpha-D-glucosamine = di-trans,octa-cis-undecaprenyl diphospho-[N-acetyl-alpha-D-glucosaminyl-(1->4)]-N-acetyl-alpha-D-muramoyl-L-alanyl-D-glutamyl-meso-2,6-diaminopimeloyl-D-alanyl-D-alanine + UDP + H(+) [RHEA:31227]
Other members. Genes: SAMN05444002_0836 (A0A1N6EIU3), SAMN05444002_1241 (A0A1N6EZL4), SAMN05444002_1359 (A0A1N6F488), SAMN05444002_2027 (A0A1N6FX41), SAMN05444002_2091 (A0A1N6FZV0), murJ (SAMN05444002_3158, A0A1N6H835), SAMN05444002_3252 (A0A1N6HC43), SAMN05444002_3255 (A0A1N6HCA1), SAMN05444002_3408 (A0A1N6HIL6), SAMN05444002_3410 (A0A1N6HIV7)
